Organism: Oryza brachyantha
Source: MapMan bin assignment (PLAZA 5.0)

Subgroup 1 (10):
- LOC102705632 (leucine-rich repeat receptor protein kinase HPCA1-like)
- LOC102709214 (leucine-rich repeat receptor protein kinase HPCA1-like)
- LOC102701821 (probable LRR receptor-like serine/threonine-protein kinase At1g06840)
- OB12G15510
- LOC102702700 (leucine-rich repeat receptor protein kinase HPCA1-like)
- OB01G44050
- LOC102711112 (probable LRR receptor-like serine/threonine-protein kinase At1g06840)
- OB05G28220
- LOC102715483 (leucine-rich repeat receptor protein kinase HPCA1-like)
- OB03G25780

Subgroup 2 (15):
LOC102700362 LOC102704118 LOC102710494 LOC102699525 OB08G15870 LOC102716409 LOC102718929 OB08G15900 OB05G18000 LOC102721673 LOC102722792 OB05G18050 LOC102700080 LOC102718652 LOC102716686

MapMan bin: Protein modification > phosphorylation > TKL protein kinase superfamily > LRR-VIII protein kinase families
Identifier: 18.4.1.8
Parent bin: Protein modification > phosphorylation > TKL protein kinase superfamily
Child terms with annotated genes: Protein modification > phosphorylation > TKL protein kinase superfamily > LRR-VIII protein kinase families > protein kinase (LRR-VIII-1) (10); Protein modification > phosphorylation > TKL protein kinase superfamily > LRR-VIII protein kinase families > protein kinase (LRR-VIII-2) (15)
